Organism: Amborella trichopoda
Source: MapMan bin assignment (PLAZA 5.0)

Genes assigned to this bin (3):
- ATR0307G133
- ATR0579G091
- ATR1133G001

MapMan bin: Protein modification > phosphorylation > CAMK protein kinase superfamily > protein kinase (CRK)
Identifier: 18.4.5.5
Parent bin: Protein modification > phosphorylation > CAMK protein kinase superfamily
